Fatty acid elongation in Chimaeribacter californicus
Subsystem of 2060067.5 (emmamglass/ProbioticsAndWomensHealth), a genome-scale metabolic model of Chimaeribacter californicus. It holds 18 reactions and 6 genes.
The model file names no subsystems; reactions are grouped by the subsystem or pathway that their identifiers have in BiGG, VMH, KEGG or MetaCyc, so a group may be only a fragment of its pathway.
Gene identifiers with a prefix, such as eame:GXP68_06420, appear to be sequence matches in KEGG and can belong to other species.

1. 3-ketoacyl-CoA thiolase, EC 2.3.1.16
   3-Oxododecanoyl-CoA + CoA ⇌ Acetyl-CoA + Decanoyl-CoA  (cytosol)
   Genes: eame:GXP68_06420 or sfw:WN53_09775 or serm:CLM71_14555

2. Acetyl-Coa C-Acyltransferase, Putative / 3-Ketoacyl-Coa Thiolase, Putative, EC 2.3.1.16, 2.3.1.9
   Acetyl-CoA + Butyryl-CoA ⇌ 3-Oxohexanoyl-CoA + CoA  (cytosol)
   Genes: eame:GXP68_06420 or sfw:WN53_09775 or serm:CLM71_14555

3. 3-Hydroxyacyl-Coa Dehydrogenase (C6:0), EC 1.1.1.211, 1.1.1.35
   NADH + H+ + 3-Oxohexanoyl-CoA ⇌ NAD + (S)-Hydroxyhexanoyl-CoA  (cytosol)
   Genes: srz:AXX16_1906 or smar:SM39_4246

4. Enoyl-Coa Hydratase (C6:0), EC 4.2.1.-, 4.2.1.17, 4.2.1.74
   (S)-Hydroxyhexanoyl-CoA ⇌ H2O + (2E)-Hexenoyl-CoA  (cytosol)
   Genes: srz:AXX16_1906 or dex:HWD60_13890 or smar:SM39_4246

5. 3-ketoacyl-CoA thiolase, EC 2.3.1.155, 2.3.1.16
   3-Oxopalmitoyl-CoA + CoA ⇌ Acetyl-CoA + Myristoyl-CoA  (cytosol)
   Genes: eame:GXP68_06420 or sfw:WN53_09775 or serm:CLM71_14555

6. Acetyl-Coa C-Acyltransferase, Putative / 3-Ketoacyl-Coa Thiolase, Putative, EC 2.3.1.16
   Acetyl-CoA + Hexanoyl-CoA ⇌ 3-Oxooctanoyl-CoA + CoA  (cytosol)
   Genes: eame:GXP68_06420 or sfw:WN53_09775 or serm:CLM71_14555

7. 3-Hydroxyacyl-Coa Dehydrogenase (C8:0), EC 1.1.1.211, 1.1.1.35
   NADH + H+ + 3-Oxooctanoyl-CoA ⇌ (S)-Hydroxyoctanoyl-CoA + NAD  (cytosol)
   Genes: srz:AXX16_1906 or smar:SM39_4246

8. Enoyl-Coa Hydratase (C8:0), EC 4.2.1.17, 4.2.1.74
   (S)-Hydroxyoctanoyl-CoA ⇌ H2O + (2E)-Octenoyl-CoA  (cytosol)
   Genes: srz:AXX16_1906 or dex:HWD60_13890 or smar:SM39_4246

9. 3-ketoacyl-CoA thiolase, EC 2.3.1.16
   3-Oxotetradecanoyl-CoA + CoA ⇌ Acetyl-CoA + Lauroyl-CoA  (cytosol)
   Genes: eame:GXP68_06420 or sfw:WN53_09775 or serm:CLM71_14555

10. 3-ketoacyl-CoA thiolase, EC 2.3.1.16
   3-Oxodecanoyl-CoA + CoA ⇌ Acetyl-CoA + Octanoyl-CoA  (cytosol)
   Genes: eame:GXP68_06420 or sfw:WN53_09775 or serm:CLM71_14555

11. Enoyl-Coa Hydratase (C10:0), EC 4.2.1.17, 4.2.1.74
   (S)-Hydroxydecanoyl-CoA ⇌ H2O + (2E)-Decenoyl-CoA  (cytosol)
   Genes: srz:AXX16_1906 or dex:HWD60_13890 or smar:SM39_4246

12. 3-Hydroxyacyl-Coa Dehydrogenase (C12:0), EC 1.1.1.211, 1.1.1.35
   NADH + H+ + 3-Oxododecanoyl-CoA ⇌ (S)-3-Hydroxydodecanoyl-CoA + NAD  (cytosol)
   Genes: srz:AXX16_1906 or smar:SM39_4246

13. Enoyl-Coa Hydratase (C12:0), EC 4.2.1.17, 4.2.1.74
   (S)-3-Hydroxydodecanoyl-CoA ⇌ H2O + (2E)-Dodecenoyl-CoA  (cytosol)
   Genes: srz:AXX16_1906 or dex:HWD60_13890 or smar:SM39_4246

14. 3-Hydroxyacyl-Coa Dehydrogenase (C14:0), EC 1.1.1.211, 1.1.1.35
   NADH + H+ + 3-Oxotetradecanoyl-CoA ⇌ (S)-3-Hydroxytetradecanoyl-CoA + NAD  (cytosol)
   Genes: srz:AXX16_1906 or smar:SM39_4246

15. Enoyl-Coa Hydratase (C14:0), EC 4.2.1.17, 4.2.1.74
   (S)-3-Hydroxytetradecanoyl-CoA ⇌ H2O + (2E)-Tetradecenoyl-CoA  (cytosol)
   Genes: srz:AXX16_1906 or dex:HWD60_13890 or smar:SM39_4246

16. 3-Hydroxyacyl-Coa Dehydrogenase (C16:0), EC 1.1.1.211, 1.1.1.35
   NADH + H+ + 3-Oxopalmitoyl-CoA ⇌ (S)-3-Hydroxyhexadecanoyl-CoA + NAD  (cytosol)
   Genes: srz:AXX16_1906 or smar:SM39_4246

17. Enoyl-Coa Hydratase (C16:0), EC 4.2.1.17, 4.2.1.74
   (S)-3-Hydroxyhexadecanoyl-CoA ⇌ H2O + (2E)-Hexadecenoyl-CoA  (cytosol)
   Genes: srz:AXX16_1906 or dex:HWD60_13890 or smar:SM39_4246

18. (3S)-3-Hydroxyacyl-CoA hydro-lyase, EC 4.2.1.-, 4.2.1.134, 4.2.1.17
   (S)-3-Hydroxyacyl-CoA ⇌ trans-2-Enoyl-CoA + H2O  (cytosol)
   Genes: dex:HWD60_13890

Genes: eame:GXP68_06420, sfw:WN53_09775, serm:CLM71_14555, srz:AXX16_1906, smar:SM39_4246, dex:HWD60_13890